Organism: Hyphomicrobium nitrativorans NL23. Proteins placed by automatic annotation (unreviewed entries).

Other members. Genes: W911_06225 (V5SDD3)

Pathway: L-histidine degradation into L-glutamate (amino-acid degradation) in Hyphomicrobium nitrativorans NL23.
